# 14 > 1 > 4 > 2

Organism: Solanum tuberosum
Source: MapMan bin assignment (Mercator4 v7, UniTato)

Genes assigned to this bin (2):
- Soltu.DM.03G024270
- Soltu.DM.08G021500

Identifier: 14.1.4.2
Parent bin: RNA biosynthesis > DNA-dependent RNA polymerase complexes > RNA polymerase IV complex
